A KEGG organism pathway
Organism: Sphaerobacter thermophilus (Prokaryotes > Bacteria > Thermomicrobiota > Sphaerobacter)
Genes are placed on KEGG's reference pathway by orthology. The organism may not use every step.

## Interactions and regulation
* Key: -> activation, -| inhibition, => induced expression, =| repressed expression, --- binding, -+- dissociation, ..> indirect effect, -/- lost interaction, ... state change.
* Orthophosphate is linked to the complex of Sthe_0363 [pstB]/Sthe_0364 [pstB] + Sthe_0365 [pstA] + Sthe_0366 [pstC] + Sthe_0367 [pstS] (relation type not given)
* Tungstate is linked to the complex of Sthe_3397 [tupC] + Sthe_3396 [tupB] + Sthe_3395 [tupA] (relation type not given)
* Lipopolysaccharide is linked to the complex of Sthe_3321 [wzt] + Sthe_3320 [wzm] (relation type not given)
* Hemine is linked to the complex of Sthe_3460 [hrtA] + Sthe_3461 [hrtB] (relation type not given)
* Spermidine/Putrescine is linked to the complex of Sthe_1276 [potA] + Sthe_1277 [potB] + Sthe_1278 [potC] + Sthe_1279 [potD] (relation type not given)
* Fe3+ is linked to the complex of Sthe_2719 [afuC]/Sthe_3206 [afuC] + Sthe_2716 [afuB]/Sthe_3207 [afuB] + Sthe_2715 [afuA]/Sthe_3208 [afuA] (relation type not given)
* Molybdate is linked to the complex of Sthe_3084 [modB] + Sthe_3085 [modA] (relation type not given)
* Heme is linked to the complex of Sthe_1412 [ccmA] + Sthe_1411 [ccmB] + Sthe_1410 [ccmC] (relation type not given)
* Maltose/Maltodextrin is linked to Sthe_2060 [msmX] (relation type not given)
* Betaine/Choline/L-Proline is linked to the complex of Sthe_3370 [proV] + Sthe_3369 [proW] + Sthe_3371 [proX] (relation type not given)
* Galactose oligosaccharide/Cyclomaltodextrin/Maltodextrin is linked to Sthe_2060 [msmX] (relation type not given)
* L-Valine/L-Leucine/L-Isoleucine is linked to the complex of Sthe_1535 [livF] group (Sthe_1535 [livF], Sthe_2153 [livF], Sthe_2705 [livF], Sthe_2801 [livF], Sthe_2876 [livF], Sthe_2888 [livF], Sthe_3114 [livF]) + Sthe_1536 [livG] group (Sthe_1536 [livG], Sthe_2154 [livG], Sthe_2704 [livG], Sthe_2800 [livG], Sthe_2877 [livG], Sthe_2887 [livG], Sthe_3113 [livG]) + Sthe_1537 [livM] group (Sthe_1537 [livM], Sthe_2151 [livM], Sthe_2703 [livM], Sthe_2800 [livG], Sthe_2874 [livM], Sthe_2886 [livM], Sthe_3113 [livG]) + Sthe_1538 [livH] group (Sthe_1538 [livH], Sthe_2152 [livH], Sthe_2702 [livH], Sthe_2799 [livH], Sthe_2875 [livH], Sthe_2885 [livH], Sthe_3112 [livH]) + Sthe_0207 [livK] group (Sthe_0207 [livK], Sthe_1117 [livK], Sthe_1471 [livK], Sthe_1539 [livK], Sthe_2150 [livK], Sthe_2701 [livK], Sthe_2710 [livK], Sthe_2798 [livK], Sthe_2878 [livK], Sthe_2884 [livK], Sthe_3111 [livK]) (relation type not given)
* Melibiose/Raffinose/Isomaltotriose is linked to Sthe_2060 [msmX] (relation type not given)
* Mannitol/D-Sorbitol is linked to Sthe_2060 [msmX] (relation type not given)
* D-Methionine is linked to the complex of Sthe_1469 [metN] + Sthe_1468 [metI] + Sthe_1467 [metQ] (relation type not given)
* Sucrose/Maltose/alpha,alpha-Trehalose is linked to Sthe_2060 [msmX] (relation type not given)
* Oligopeptide is linked to the complex of Sthe_0389 [oppF] + Sthe_0388 [oppD] + Sthe_1895 [oppC] + Sthe_1894 [oppB] + Sthe_0309 [oppA]/Sthe_0976 [oppA]/Sthe_1896 [oppA] (relation type not given)
* alpha,alpha-Trehalose/Maltose is linked to the complex of Sthe_1811 [thuG] + Sthe_1812 [thuF] + Sthe_1813 [thuE] (relation type not given)
* Cellobiose is linked to Sthe_2060 [msmX] (relation type not given)
* alpha-1,5-L-Arabinobiose/alpha-1,5-L-Arabinotriose/alpha-1,5-L-Arabinotetraose is linked to Sthe_2060 [msmX] (relation type not given)
* Chitobiose is linked to Sthe_2060 [msmX] (relation type not given)
* Coelichelin/Fe-enterobactin is linked to the complex of Sthe_2581 [desE]/Sthe_2586 [fagD] + Sthe_2585 [fepD] + Sthe_2583 [fepC] + Sthe_2584 [fepG] (relation type not given)
* D-Glucose/D-Mannose is linked to Sthe_2060 [msmX] (relation type not given)
* Zinc cation/Manganese/Fe2+ is linked to the complex of Sthe_3155 [troB] + Sthe_3153 [troD] + Sthe_3154 [troC] + Sthe_3156 [troA] (relation type not given)
* D-Xylose is linked to the complex of Sthe_3092 [xylG] + Sthe_3091 [xylH] + Sthe_3093 [xylF] (relation type not given)
* AI-2/D-Ribose/D-Xylose is linked to the complex of Sthe_2736 [rbsA]/Sthe_3496 [rbsA] + Sthe_2737 [rbsC]/Sthe_3497 [rbsC] + Sthe_2738 [rbsB]/Sthe_3495 [rbsB] (relation type not given)
* Biotin is linked to Sthe_0927 [ecfT]/Sthe_3088 [ecfT] (relation type not given)

## Genes
* Sthe_3395: ABC-type tungstate transport system permease component-like protein [K05772]
* Sthe_3396: binding-protein-dependent transport systems inner membrane component [K05773]
* Sthe_3397: ABC transporter related protein [K06857; EC 7.3.2.6]
* Sthe_3085: molybdenum ABC transporter, periplasmic molybdate-binding protein [K02020]
* Sthe_3084: molybdate ABC transporter, inner membrane subunit [K02018]
* Sthe_2715: extracellular solute-binding protein family 1 [K02012]
* Sthe_3208: extracellular solute-binding protein family 1 [K02012]
* Sthe_2716: binding-protein-dependent transport systems inner membrane component [K02011]
* Sthe_3207: binding-protein-dependent transport systems inner membrane component [K02011]
* Sthe_2719: ABC transporter related protein [K02010; EC 7.2.2.7]
* Sthe_3206: ABC transporter related protein [K02010; EC 7.2.2.7]
* Sthe_1279: extracellular solute-binding protein family 1 [K11069]
* Sthe_1278: Ornithine carbamoyltransferase [K11070]
* Sthe_1277: binding-protein-dependent transport systems inner membrane component [K11071]
* Sthe_1276: spermidine/putrescine ABC transporter ATPase subunit [K11072; EC 7.6.2.11]
* Sthe_3371: Substrate-binding region of ABC-type glycine betaine transport system [K02002]
* Sthe_3369: binding-protein-dependent transport systems inner membrane component [K02001]
* Sthe_3370: glycine betaine/L-proline ABC transporter, ATPase subunit [K02000; EC 7.6.2.9]
* Sthe_2060: ABC transporter related protein [K10112; EC 7.5.2.-]
* Sthe_1813: extracellular solute-binding protein family 1 [K10236]
* Sthe_1812: binding-protein-dependent transport systems inner membrane component [K10237]
* Sthe_1811: binding-protein-dependent transport systems inner membrane component [K10238]
* Sthe_2738: periplasmic binding protein/LacI transcriptional regulator [K10439]
* Sthe_3495: ABC-type sugar transport system periplasmic component-like protein [K10439]
* Sthe_2737: inner-membrane translocator [K10440]
* Sthe_3497: inner-membrane translocator [K10440]
* Sthe_2736: ABC transporter related protein [K10441; EC 7.5.2.7]
* Sthe_3496: ABC transporter related protein [K10441; EC 7.5.2.7]
* Sthe_3093: ABC-type xylose transport system periplasmic component-like protein [K10543]
* Sthe_3091: inner-membrane translocator [K10544]
* Sthe_3092: ABC transporter related protein [K10545; EC 7.5.2.10]
* Sthe_0367: phosphate ABC transporter, periplasmic phosphate-binding protein [K02040]
* Sthe_0366: phosphate ABC transporter, inner membrane subunit PstC [K02037]
* Sthe_0365: phosphate ABC transporter, inner membrane subunit PstA [K02038]
* Sthe_0363: phosphate ABC transporter, ATPase subunit [K02036; EC 7.3.2.1]
* Sthe_0364: phosphate ABC transporter, ATPase subunit [K02036; EC 7.3.2.1]
* Sthe_0207: Extracellular ligand-binding receptor [K01999]
* Sthe_1117: Extracellular ligand-binding receptor [K01999]
* Sthe_1471: Extracellular ligand-binding receptor [K01999]
* Sthe_1539: Extracellular ligand-binding receptor [K01999]
* Sthe_2150: Extracellular ligand-binding receptor [K01999]
* Sthe_2701: Extracellular ligand-binding receptor [K01999]
* Sthe_2710: Extracellular ligand-binding receptor [K01999]
* Sthe_2798: Extracellular ligand-binding receptor [K01999]
* Sthe_2878: Extracellular ligand-binding receptor [K01999]
* Sthe_2884: Extracellular ligand-binding receptor [K01999]
* Sthe_3111: Extracellular ligand-binding receptor [K01999]
* Sthe_1538: inner-membrane translocator [K01997]
* Sthe_2152: inner-membrane translocator [K01997]
* Sthe_2702: inner-membrane translocator [K01997]
* Sthe_2799: inner-membrane translocator [K01997]
* Sthe_2875: inner-membrane translocator [K01997]
* Sthe_2885: inner-membrane translocator [K01997]
* Sthe_3112: inner-membrane translocator [K01997]
* Sthe_1537: inner-membrane translocator [K01998]
* Sthe_2151: inner-membrane translocator [K01998]
* Sthe_2703: inner-membrane translocator [K01998]
* Sthe_2800: ABC transporter related protein [K01995]
* Sthe_2874: inner-membrane translocator [K01998]
* Sthe_2886: inner-membrane translocator [K01998]
* Sthe_3113: ABC transporter related protein [K01995]
* Sthe_1536: ABC transporter related protein [K01995]
* Sthe_2154: ABC transporter related protein [K01995]
* Sthe_2704: ABC transporter related protein [K01995]
* Sthe_2877: ABC transporter related protein [K01995]
* Sthe_2887: ABC transporter related protein [K01995]
* Sthe_1535: ABC transporter related protein [K01996]
* Sthe_2153: ABC transporter related protein [K01996]
* Sthe_2705: ABC transporter related protein [K01996]
* Sthe_2801: ABC transporter related protein [K01996]
* Sthe_2876: ABC transporter related protein [K01996]
* Sthe_2888: ABC transporter related protein [K01996]
* Sthe_3114: ABC transporter related protein [K01996]
* Sthe_1467: lipoprotein, YaeC family [K02073]
* Sthe_1468: binding-protein-dependent transport systems inner membrane component [K02072]
* Sthe_1469: ABC transporter related protein [K02071]
* Sthe_0309: 4-phytase [K15580]
* Sthe_0976: 4-phytase [K15580]
* Sthe_1896: extracellular solute-binding protein family 5 [K15580]
* Sthe_1894: binding-protein-dependent transport systems inner membrane component [K15581]
* Sthe_1895: binding-protein-dependent transport systems inner membrane component [K15582]
* Sthe_0388: oligopeptide/dipeptide ABC transporter, ATPase subunit [K15583]
* Sthe_0389: oligopeptide/dipeptide ABC transporter, ATPase subunit [K10823]
* Sthe_2581: ABC-type Fe3+-hydroxamate transport system periplasmic component-like protein [K25287]
* Sthe_2586: periplasmic binding protein [K25286]
* Sthe_2585: transport system permease protein [K23186]
* Sthe_2584: transport system permease protein [K23187]
* Sthe_2583: ABC transporter related protein [K23188; EC 7.2.2.17, 7.2.2.-]
* Sthe_3156: periplasmic solute binding protein [K11707]
* Sthe_3154: ABC-3 protein [K11708]
* Sthe_3153: ABC-3 protein [K11709]
* Sthe_3155: ABC transporter related protein [K11710; EC 7.2.2.5]
* Sthe_0927: cobalt transport protein [K16785]
* Sthe_3088: cobalt transport protein [K16785]
* Sthe_3320: ABC-2 type transporter [K09690]
* Sthe_3321: ABC transporter related protein [K09691; EC 7.5.2.14]
* Sthe_3461: protein of unknown function DUF214 [K09813]
* Sthe_3460: ABC transporter related protein [K09814; EC 7.6.2.-]
* Sthe_1410: cytochrome c assembly protein [K02195]
* Sthe_1411: cytochrome c-type biogenesis protein CcmB [K02194]
* Sthe_1412: heme exporter protein CcmA [K02193; EC 7.6.2.5]
* Sthe_0738: ABC-2 type transporter [K19341]
* Sthe_0737: ABC transporter related protein [K07218]
* Sthe_1188: ABC transporter related protein [K18889]
* Sthe_1187: ABC transporter related protein [K18890]

Name of this pathway: ABC transporters - Sphaerobacter thermophilus
KEGG pathway sti02010
Class: Environmental Information Processing > Membrane transport
